EMBL GEMs Nocardia speluncae NBRC 108251: Galactose metabolism
Organism: Nocardia speluncae NBRC 108251
3 reactions and 1 gene.
The model file names no subsystems; reactions are grouped by the subsystem or pathway that their identifiers have in BiGG, VMH, KEGG or MetaCyc, so a group may be only a fragment of its pathway.

1. Galactose 1 phosphate uridylyltransferase (GALT), EC 2.7.7.64
   Alpha-D-Galactose 1-phosphate + H+ + UTP <-> Diphosphate + UDPgalactose  (cytosol)
   Genes: WP_084470696.1

2. Beta-glucuronidase (tryptophanyl) (GLCAASE3)
   H2O + Tryptophanyl-beta-D-glucuronide -> D-Glucuronate + H+ + L-Tryptophan  (cytosol)

3. Glucuronosyltransferase (tryptophanyl) (GLCURT)
   L-Tryptophan + UDP-D-glucuronate <-> UDP + Tryptophanyl-beta-D-glucuronide  (cytosol)